# Nucleocytoplasmic transport - Oryctolagus cuniculus (rabbit)
KEGG pathway ocu03013
Organism: Oryctolagus cuniculus (rabbit) (Eukaryotes > Animals > Mammals > Lagomorpha)
Derived from the reference map by orthology, which does not show that the pathway is active here.
Class: Genetic Information Processing > Translation

The exchange of molecules between the nucleus and cytoplasm is mediated through nuclear pore complexes (NPCs) embedded in the nuclear envelope. The NPC is composed of highly conserved, distinct structural modules: the inner pore ring, the cytoplasmic and nuclear rings as well as the cytoplasmic filaments and the nuclear basket. Nuclear transport receptors (e.g. importins and exportins) mediate translocation of cargos through the NPC. Cargo proteins harbouring a nuclear export signal (NES) bind to exportins and Ran-GTP to form an export complex in the nucleoplasm. Nuclear export of bulk mRNA is provided by the non-karyopherin transport proteins TAP-p15 in a Ran-GTP-independent manner. Several EJC factors are known to function in mRNA export.

Genes
- AAAS (100356621): aladin WD repeat nucleoporin [K14320]
- NUP42 (100338743): nucleoporin like 2 [K14321]
- GLE1 (100351460): GLE1, RNA export mediator [K18723]
- DDX19A (100339723): DEAD-box helicase 19A [K18655; EC 5.6.2.7]
- 100340393: ATP-dependent RNA helicase DDX19B [K18655; EC 5.6.2.7]
- RAE1 (100359017): ribonucleic acid export 1 [K14298]
- NUP98 (100343626): nucleoporin 98 [K14297]
- NUP214 (100355984): nucleoporin 214 [K14317]
- NUP88 (100345268): nucleoporin 88 [K14318]
- RANBP2 (100338469): E3 SUMO-protein ligase RanBP2 [K12172; EC 2.3.2.-]
- RANGAP1 (100357692): Ran GTPase activating protein 1 [K14319]
- UBE2I (100358924): ubiquitin conjugating enzyme E2 I [K10577]
- 100340132: small ubiquitin-related modifier 2 [K12160]
- SUMO3 (100343020): small ubiquitin-related modifier 3 [K12160]
- SUMO2 (100344119): small ubiquitin-like modifier 2 [K12160]
- 100354027: small ubiquitin-related modifier 2 [K12160]
- 100345604: small ubiquitin-related modifier 1-like [K12160]
- SUMO1 (100350000): small ubiquitin-like modifier 1 [K12160]
- NUP160 (100347548): nucleoporin 160 [K14303]
- NUP85 (100343864): nucleoporin 85 [K14304]
- SEC13 (100349294): SEC13 homolog, nuclear pore and COPII coat complex component [K14004]
- NUP107 (100349229): nucleoporin 107 [K14301]
- NUP133 (100339114): nucleoporin 133 [K14300]
- SEH1L (100356812): SEH1 like nucleoporin [K14299]
- NUP43 (100340965): nucleoporin 43 [K14305]
- NUP37 (100354175): nucleoporin 37 [K14302]
- AHCTF1 (100345445): AT-hook containing transcription factor 1 [K25129]
- NUP62CL (100357169): nucleoporin 62 C-terminal like [K14306]
- NUP62 (100355435): nucleoporin 62 [K14306]
- NUP58 (100338144): nucleoporin 58 [K14307]
- NUP54 (100352600): nucleoporin 54 [K14308]
- NUP205 (100344223): nucleoporin 205 [K14310]
- NUP188 (100344129): nucleoporin 188 [K14311]
- NUP155 (100347238): nucleoporin 155 [K14312]
- NUP93 (100344221): nucleoporin 93 [K14309]
- NUP35 (100338394): nucleoporin 35 [K14313]
- NDC1 (100354365): NDC1 transmembrane nucleoporin [K14315]
- NUP210L (100348493): nucleoporin 210 like [K14314]
- NUP210 (100356186): nucleoporin 210 [K14314]
- POM121L2 (100352619): POM121 transmembrane nucleoporin like 2 [K14316]
- POM121 (100346579): POM121 transmembrane nucleoporin [K14316]
- 100355219: nuclear envelope pore membrane protein POM 121C-like [K14316]
- 100343073: nuclear envelope pore membrane protein POM 121C-like [K14316]
- 100349090: nuclear envelope pore membrane protein POM 121C-like [K14316]
- 100347674: nuclear envelope pore membrane protein POM 121C-like [K14316]
- 100339460: nuclear envelope pore membrane protein POM 121C-like [K14316]
- TMEM33 (100359022): transmembrane protein 33 [K20724]
- TPR (100346739): translocated promoter region, nuclear basket protein [K09291]
- NUP50 (100359099): nucleoporin 50 [K14295]
- NUP153 (100341571): nucleoporin 153 [K14296]
- SENP2 (100345348): SUMO1/sentrin/SMT3 specific peptidase 2 [K03345; EC 3.4.22.68]
- KPNA1 (100357334): karyopherin subunit alpha 1 [K23940]
- KPNA2 (100351853): karyopherin subunit alpha 2 [K15043]
- KPNA7 (100353066): karyopherin subunit alpha 7 [K15043]
- KPNA3 (100343095): karyopherin subunit alpha 3 [K23583]
- KPNA4 (100349259): karyopherin subunit alpha 4 [K23583]
- KPNA5 (100343572): karyopherin subunit alpha 5 [K15042]
- KPNA6 (100350359): karyopherin subunit alpha 6 [K15042]
- KPNB1 (100353372): karyopherin subunit beta 1 [K14293]
- TNPO1 (100343169): transportin 1 [K18752]
- TNPO2 (100352992): transportin 2 [K18727]
- TNPO3 (100346962): transportin 3 [K15436]
- IPO4 (100348923): importin 4 [K20221]
- IPO5 (100352665): importin 5 [K20222]
- IPO7 (100345214): importin 7 [K20223]
- IPO8 (103348956): importin 8 [K18755]
- IPO9 (100358712): importin 9 [K20224]
- IPO11 (100353782): importin 11 [K25201]
- IPO13 (100352419): importin 13 [K25202]
- SNUPN (100343101): snurportin 1 [K13151]
- XPO1 (100343451): exportin 1 [K14290]
- CSE1L (100350205): chromosome segregation 1 like [K18423]
- XPOT (100358511): exportin for tRNA [K14288]
- XPO4 (100357132): exportin 4 [K25203]
- XPO5 (100352851): exportin 5 [K14289]
- 100350325: exportin-6 [K25204]
- XPO7 (100354997): exportin 7 [K18460]
- RANBP17 (100357561): RAN binding protein 17 [K24115]
- RAN (100352306): RAN, member RAS oncogene family [K07936]
- 100357230: GTP-binding nuclear protein Ran [K07936]
- EEF1A2 (100008677): eukaryotic translation elongation factor 1 alpha 2 [K03231]
- EEF1A1 (100009189): eukaryotic translation elongation factor 1 alpha 1 [K03231]
- PHAX (100355852): phosphorylated adaptor for RNA export [K14291]
- NCBP1 (100357449): nuclear cap binding protein subunit 1 [K12882]
- NCBP2 (100339832): nuclear cap binding protein subunit 2 [K12883]
- NMD3 (100354546): NMD3 ribosome export adaptor [K07562]
- RBM8A (100356723): RNA binding motif protein 8A [K12876]
- MAGOHB (100344696): mago homolog B, exon junction complex core component [K12877]
- MAGOH (100354873): mago homolog, exon junction complex core component [K12877]
- 100344550: protein mago nashi homolog [K12877]
- CASC3 (100358381): cancer susceptibility candidate 3 [K14323]
- ACIN1 (100338262): apoptotic chromatin condensation inducer 1 [K12875]
- SAP18 (100356364): Sin3A associated protein 18 [K14324]
- RNPS1 (100344881): RNA binding protein with serine rich domain 1 [K14325]
- PNN (100339760): pinin, desmosome associated protein [K13114]
- UPF2 (100354055): UPF2 regulator of nonsense transcripts homolog (yeast) [K14327]
- UPF3A (103346328): UPF3 regulator of nonsense transcripts homolog [K14328]
- UPF3B (100341564): UPF3 regulator of nonsense transcripts homolog [K14328]
- NXF1 (100347351): nuclear RNA export factor 1 [K14284]
- 100342837: nuclear RNA export factor 2 [K14284]
- 103351963: nuclear RNA export factor 2 [K14284]
- NXF2 (100340535): nuclear RNA export factor 2 [K14284]
- 100339773: nuclear RNA export factor 2 [K14284]
- NXF3 (100338777): nuclear RNA export factor 3 [K14284]
- NXT2 (100339936): nuclear transport factor 2 like export factor 2 [K14285]
- NXT1 (100351903): nuclear transport factor 2 like export factor 1 [K14285]
- DDX39B (100349333): DExD-box helicase 39B [K12812; EC 5.6.2.7]
- SRRM1 (100342974): serine and arginine repetitive matrix 1 [K13171]
- PYM1 (100342436): PYM homolog 1, exon junction complex associated factor [K14294]
- THOC1 (100350164): THO complex 1 [K12878]
- THOC2 (100342486): THO complex 2 [K12879]
- THOC5 (100341471): THO complex 5 [K13174]
- THOC6 (103345666): THO complex 6 [K13175]
- THOC7 (100359296): THO complex 7 [K13176]
- THOC3 (100355684): THO complex 3 [K12880]

Related pathways
- mRNA surveillance pathway

References
- Tran EJ and Wente SR. Dynamic nuclear pore complexes: life on the edge. Cell 125:1041-53 (2006) doi:10.1016/j.cell.2006.05.027
- Rodriguez MS et al. Nuclear export of RNA. Biol Cell 96:639-55 (2004) doi:10.1016/j.biolcel.2004.04.014
- Palancade B and Doye V. Sumoylating and desumoylating enzymes at nuclear pores: underpinning their unexpected duties? Trends Cell Biol 18:174-83 (2008) doi:10.1016/j.tcb.2008.02.001
- Reed R and Cheng H. TREX, SR proteins and export of mRNA. Curr Opin Cell Biol 17:269-73 (2005) doi:10.1016/j.ceb.2005.04.011
- Tange TO et al. Biochemical analysis of the EJC reveals two new factors and a stable tetrameric protein core. RNA 11:1869-83 (2005) doi:10.1261/rna.2155905
- Beck M et al. Alterations of the nuclear transport system in hepatocellular carcinoma - New basis for therapeutic strategies. J Hepatol 67:1051-1061 (2017) doi:10.1016/j.jhep.2017.06.021
